Pathway: Pentose phosphate pathway - Propionibacterium australiense
KEGG pathway paus00030
Organism: Propionibacterium australiense (Prokaryotes > Bacteria > Actinomycetota > Propionibacterium)
Derived from the reference map by orthology, which does not show that the pathway is active here.
Class: Metabolism > Carbohydrate metabolism

The pentose phosphate pathway is a process of glucose turnover that produces NADPH as reducing equivalents and pentoses as essential parts of nucleotides. There are two different phases in the pathway. One is irreversible oxidative phase in which glucose-6P is converted to ribulose-5P by oxidative decarboxylation, and NADPH is generated. The other is reversible non-oxidative phase in which phosphorylated sugars are interconverted to generate xylulose-5P, ribulose-5P, and ribose-5P. Phosphoribosyl pyrophosphate (PRPP) formed from ribose-5P is an activated compound used in the biosynthesis of histidine and purine/pyrimidine nucleotides. This pathway map also shows the Entner-Doudoroff pathway where 6-P-gluconate is dehydrated and then cleaved into pyruvate and glyceraldehyde-3P.

Pentose phosphate pathway, oxidative phase, glucose-6P => ribulose-5P (module M00006, complete in this genome):
Step 1: beta-D-Glucose 6-phosphate => D-Glucono-1,5-lactone 6-phosphate. beta-D-Glucose 6-phosphate + NADP+ <=> D-Glucono-1,5-lactone 6-phosphate + NADPH + H+ (R02736, EC 1.1.1.363, 1.1.1.49). Catalysed by glucose-6-phosphate 1-dehydrogenase: zwf (NCTC13651_01812). Alternatively: beta-D-Glucose 6-phosphate + NAD+ <=> D-Glucono-1,5-lactone 6-phosphate + NADH + H+ (R10907, EC 1.1.1.363). Catalysed by glucose-6-phosphate 1-dehydrogenase: zwf.
Step 2: D-Glucono-1,5-lactone 6-phosphate => 6-Phospho-D-gluconate. D-Glucono-1,5-lactone 6-phosphate + H2O <=> 6-Phospho-D-gluconate (R02035, EC 3.1.1.31). Catalysed by 6-phosphogluconolactonase: pgl_2 (NCTC13651_01814); 6-phosphogluconolactonase: pgl_1 (NCTC13651_00321).
Step 3: 6-Phospho-D-gluconate => D-Ribulose 5-phosphate. 6-Phospho-D-gluconate + NADP+ <=> D-Ribulose 5-phosphate + CO2 + NADPH + H+ (R01528, EC 1.1.1.44). Catalysed by 6-phosphogluconate dehydrogenase: yqjI_1 (NCTC13651_01578). Alternatively: 6-Phospho-D-gluconate + NAD+ <=> D-Ribulose 5-phosphate + CO2 + NADH + H+ (R10221, EC 1.1.1.343). Catalysed by 6-phosphogluconate dehydrogenase: yqjI_1.

Formaldehyde assimilation, ribulose monophosphate pathway (module M00345, complete in this genome):
Step 1: D-Ribulose 5-phosphate + Formaldehyde <=> D-arabino-Hex-3-ulose 6-phosphate (R05338, EC 4.1.2.43). Catalysed by 3-hexulose-6-phosphate synthase: hxlA (NCTC13651_01296).
Step 2: D-arabino-Hex-3-ulose 6-phosphate <=> D-Fructose 6-phosphate (R05339, EC 5.3.1.27). Catalysed by 6-phospho-3-hexuloisomerase: hxlB (NCTC13651_01297).
Step 3: D-Fructose 6-phosphate => D-Fructose 1,6-bisphosphate. ATP + D-Fructose 6-phosphate <=> ADP + D-Fructose 1,6-bisphosphate (R00756, EC 2.7.1.11). Catalysed by 6-phosphofructokinase 1: pfkA_1 (NCTC13651_00162); 6-phosphofructokinase 2: lacC_1 (NCTC13651_02528); ATP-dependent phosphofructokinase / diphosphate-dependent phosphofructokinase: pfkA_2 (NCTC13651_01558).
Step 4: D-Fructose 1,6-bisphosphate <=> D-Glyceraldehyde 3-phosphate. D-Fructose 1,6-bisphosphate <=> Glycerone phosphate + D-Glyceraldehyde 3-phosphate (R01068, EC 4.1.2.13). Catalysed by fructose-bisphosphate aldolase, class I: fda (NCTC13651_00120); fructose-bisphosphate aldolase, class II: fba_1 (NCTC13651_02390), fba_2 (NCTC13651_02472), fba_3 (NCTC13651_02621).

Pentose phosphate pathway, non-oxidative phase, fructose-6P => ribose-5P (module M00007, complete in this genome):
Step 1: D-Fructose 6-phosphate + D-Glyceraldehyde 3-phosphate <=> D-Erythrose 4-phosphate + D-Xylulose 5-phosphate. Reaction R01067. No gene is listed for this step.
Step 2: D-Erythrose 4-phosphate + D-Fructose 6-phosphate <=> Sedoheptulose 7-phosphate + D-Glyceraldehyde 3-phosphate. Sedoheptulose 7-phosphate + D-Glyceraldehyde 3-phosphate <=> D-Erythrose 4-phosphate + D-Fructose 6-phosphate (R08575, EC 2.2.1.2). Catalysed by transaldolase: tal (NCTC13651_01393).
Step 3: Sedoheptulose 7-phosphate + D-Glyceraldehyde 3-phosphate <=> D-Ribose 5-phosphate + D-Xylulose 5-phosphate. Reaction R01641. No gene is listed for this step.
Step 4: D-Xylulose 5-phosphate <=> D-Ribulose 5-phosphate. D-Ribulose 5-phosphate <=> D-Xylulose 5-phosphate (R01529, EC 5.1.3.1). Catalysed by ribulose-phosphate 3-epimerase: rpe (NCTC13651_01292).
Step 5: D-Ribulose 5-phosphate <=> D-Ribose 5-phosphate. D-Ribose 5-phosphate <=> D-Ribulose 5-phosphate (R01056, EC 5.3.1.6). Catalysed by ribose 5-phosphate isomerase B: rpiB_1 (NCTC13651_00057), rpiB_2 (NCTC13651_02084).

Pentose phosphate pathway (Pentose phosphate cycle) (module M00004, partly present):
Step 1: beta-D-Glucose 6-phosphate => D-Glucono-1,5-lactone 6-phosphate. Reaction R02736 (zwf), as in step 1 of module M00006. Alternatively: Reaction R10907 (zwf), as in step 1 of module M00006.
Step 2: D-Glucono-1,5-lactone 6-phosphate => 6-Phospho-D-gluconate. Reaction R02035 (pgl_2, pgl_1), as in step 2 of module M00006.
Step 3: 6-Phospho-D-gluconate => D-Ribulose 5-phosphate. Reaction R01528 (yqjI_1), as in step 3 of module M00006. Alternatively: Reaction R10221 (yqjI_1), as in step 3 of module M00006.
Step 4: D-Ribulose 5-phosphate <=> D-Xylulose 5-phosphate. Reaction R01529 (rpe), as in step 4 of module M00007.
Step 5: From the product of step 3: D-Ribulose 5-phosphate <=> D-Ribose 5-phosphate. Reaction R01056 (rpiB_1, rpiB_2), as in step 5 of module M00007.
Step 6: D-Ribose 5-phosphate + D-Xylulose 5-phosphate <=> Sedoheptulose 7-phosphate + D-Glyceraldehyde 3-phosphate. Reaction R01641. No gene is listed for this step.
Step 7: Sedoheptulose 7-phosphate + D-Glyceraldehyde 3-phosphate <=> D-Erythrose 4-phosphate + D-Fructose 6-phosphate. Reaction R08575 (tal), as in step 2 of module M00007.
Step 8: D-Erythrose 4-phosphate + D-Xylulose 5-phosphate <=> D-Fructose 6-phosphate + D-Glyceraldehyde 3-phosphate. Reaction R01067. No gene is listed for this step.
Step 9: D-Fructose 6-phosphate <=> alpha-D-Glucose 6-phosphate. alpha-D-Glucose 6-phosphate <=> D-Fructose 6-phosphate (R13199, EC 5.3.1.9). Catalysed by glucose-6-phosphate isomerase: pgi (NCTC13651_00382).
Step 10: alpha-D-Glucose 6-phosphate <=> beta-D-Glucose 6-phosphate (R02739, EC 5.3.1.9). Catalysed by glucose-6-phosphate isomerase: pgi.

Further reactions:
  D-Ribose 5-phosphate <=> 5-Phospho-alpha-D-ribose 1-diphosphate. ATP + D-Ribose 5-phosphate <=> AMP + 5-Phospho-alpha-D-ribose 1-diphosphate (R01049, EC 2.7.6.1). Catalysed by ribose-phosphate pyrophosphokinase: prs_1 (NCTC13651_00190), prs_2 (NCTC13651_00556).
  2-Dehydro-3-deoxy-D-gluconate => 2-Dehydro-3-deoxy-6-phospho-D-gluconate. ATP + 2-Dehydro-3-deoxy-D-gluconate <=> ADP + 2-Dehydro-3-deoxy-6-phospho-D-gluconate (R01541, EC 2.7.1.45). Catalysed by 2-dehydro-3-deoxygluconokinase: NCTC13651_01085.
  D-Fructose 6-phosphate <=> D-Fructose 1,6-bisphosphate. Diphosphate + D-Fructose 6-phosphate <=> Orthophosphate + D-Fructose 1,6-bisphosphate (R00764, EC 2.7.1.90). Catalysed by diphosphate-dependent phosphofructokinase: pfp (NCTC13651_01415); ATP-dependent phosphofructokinase / diphosphate-dependent phosphofructokinase: pfkA_2.
  alpha-D-Glucose 6-phosphate <=> beta-D-Fructose 6-phosphate (R02740, EC 5.3.1.9). Catalysed by glucose-6-phosphate isomerase: pgi.
  D-Glucono-1,5-lactone => D-Gluconic acid. D-Glucono-1,5-lactone + H2O <=> D-Gluconic acid (R01519, EC 3.1.1.17). Catalysed by gluconolactonase: gnl (NCTC13651_02063).
  D-Ribose <=> D-Ribose 5-phosphate. ATP + D-Ribose <=> ADP + D-Ribose 5-phosphate (R01051, EC 2.7.1.15). Catalysed by ribokinase: rbsK (NCTC13651_02688).
  alpha-D-Ribose 1-phosphate <=> D-Ribose 5-phosphate (R01057, EC 5.4.2.2). Catalysed by phosphoglucomutase: pgm (NCTC13651_01204).
  Deoxyribose <=> 2-Deoxy-D-ribose 5-phosphate. 2-Deoxy-D-ribose 5-phosphate + ADP <=> Deoxyribose + ATP (R02750, EC 2.7.1.15). Catalysed by ribokinase: rbsK.

Modules complete in this genome:
  Formaldehyde assimilation, ribulose monophosphate pathway (M00345)
  PRPP biosynthesis, ribose-5P => PRPP (M00005)
  Pentose phosphate pathway, oxidative phase, glucose-6P => ribulose-5P (M00006)
  Pentose phosphate pathway, non-oxidative phase, fructose-6P => ribose-5P (M00007)
